Organism: Selaginella moellendorffii
Source: MapMan bin assignment (PLAZA 5.0)

Genes assigned to this bin (1):
- SMO353G0318

MapMan bin: Solute transport > carrier-mediated transport > CDF superfamily > CaCA family > cation antiporter (CAX)
Identifier: 24.2.9.1.1
Parent bin: Solute transport > carrier-mediated transport > CDF superfamily > CaCA family
